Fatty acid biosynthesis in unclassified Faecalibacterium (metagenomic species pangenome msp_0879)
Subsystem of Gut microbiome atlas model msp_0879, a genome-scale metabolic model of unclassified Faecalibacterium (metagenomic species pangenome msp_0879). It holds 19 reactions.
The model file names no subsystems; reactions are grouped by the subsystem or pathway that their identifiers have in BiGG, VMH, KEGG or MetaCyc, so a group may be only a fragment of its pathway.

1. Acetyl-CoA:carbon-dioxide ligase (ADP-forming) (rxn00533), EC 6.4.1.2
   ATP + Acetyl-CoA + H2CO3 ⇌ ADP + Phosphate + H+ + Malonyl-CoA  (cytosol)

2. malonyl-ACP:[acyl-carrier-protein] transferase (rxn05465), EC 2.3.1.0, 2.3.1.39, 2.3.1.85, 2.3.1.86
   Malonyl-CoA + ACP ⇌ CoA + Malonyl-acyl-carrierprotein-  (cytosol)

3. Palmitate:CoA ligase (AMP-forming) (rxn00947), EC 6.2.1.3
   ATP + CoA + H+ + Palmitate → PPi + AMP + Palmitoyl-CoA  (cytosol)

4. Butyryl-[acyl-carrier protein]:malonyl-CoA (rxn05322), EC 1.3.1.9, 2.3.1.86
   NADH + H+ + But-2-enoyl-[acyl-carrier protein] → NAD + Butyryl-ACP  (cytosol)

5. Tetradecanoyl-[acyl-carrier protein]:malonyl-CoA (rxn05323), EC 1.3.1.9, 2.3.1.86
   NADH + H+ + (2E)-Tetradecenoyl-[acp] → NAD + Myristoyl-ACP  (cytosol)

6. Dodecanoyl-[acyl-carrier protein]:malonyl-CoA (rxn05324), EC 1.3.1.9, 2.3.1.86
   NADH + H+ + (2E)-Dodecenoyl-[acp] → NAD + Dodecanoyl-ACP  (cytosol)

7. Octanoyl-[acyl-carrier protein]:malonyl-CoA (rxn05325), EC 1.3.1.9, 2.3.1.86
   NADH + H+ + (2E)-Octenoyl-[acp] → NAD + Octanoyl-ACP  (cytosol)

8. Hexanoyl-[acyl-carrier protein]:malonyl-CoA (rxn05326), EC 1.3.1.9, 2.3.1.86
   NADH + H+ + (2E)-Hexenoyl-[acp] → NAD + Hexanoyl-ACP  (cytosol)

9. Decanoyl-[acyl-carrier protein]:malonyl-CoA (rxn05327), EC 1.3.1.9, 2.3.1.86
   NADH + H+ + (2E)-Decenoyl-[acp] → NAD + Decanoyl-ACP  (cytosol)

10. Hexadecanoyl-[acyl-carrier protein]:malonyl-CoA (rxn05328), EC 1.3.1.9, 2.3.1.86
   NADH + H+ + (2E)-Hexadecenoyl-[acp] → NAD + hexadecanoyl-acp  (cytosol)

11. (3R)-3-Hydroxypalmitoyl-[acyl-carrier-protein]:NADP+ oxidoreductase (rxn05336), EC 1.1.1.100, 2.3.1.85, 2.3.1.86
   NADPH + H+ + 3-oxohexadecanoyl-acp → NADP + R-3-hydroxypalmitoyl-acyl-carrierprotein-  (cytosol)

12. (3R)-3-Hydroxyhexanoyl-[acyl-carrier-protein]:NADP+ oxidoreductase (rxn05337), EC 1.1.1.100, 2.3.1.85, 2.3.1.86
   NADPH + H+ + 3-Oxohexanoyl-[acp] → NADP + D-3-Hydroxyhexanoyl-[acp]  (cytosol)

13. (3R)-3-Hydroxydecanoyl-[acyl-carrier-protein]:NADP+ oxidoreductase (rxn05338), EC 1.1.1.100, 2.3.1.85, 2.3.1.86
   NADPH + H+ + 3-oxodecanoyl-acp → NADP + (R)-3-Hydroxydecanoyl-[acyl-carrier protein]  (cytosol)

14. (3R)-3-Hydroxybutanoyl-[acyl-carrier protein]:NADP+ oxidoreductase (rxn05339), EC 1.1.1.100, 2.3.1.85, 2.3.1.86
   NADP + (R)-3-Hydroxybutanoyl-[acyl-carrier protein] ⇌ NADPH + H+ + Acetoacetyl-ACP  (cytosol)

15. (3R)-3-Hydroxydodecanoyl-[acyl-carrier-protein]:NADP+ oxidoreductase (rxn05340), EC 1.1.1.100, 2.3.1.85, 2.3.1.86
   NADPH + H+ + 3-oxododecanoyl-acp → NADP + D-3-Hydroxydodecanoyl-[acp]  (cytosol)

16. (3R)-3-Hydroxyoctanoyl-[acyl-carrier-protein]:NADP+ oxidoreductase (rxn05341), EC 1.1.1.100, 2.3.1.85, 2.3.1.86
   NADPH + H+ + 3-oxooctanoyl-acp → NADP + (R)-3-Hydroxyoctanoyl-[acyl-carrier protein]  (cytosol)

17. (3R)-3-Hydroxytetradecanoyl-[acyl-carrier-protein]:NADP+ (rxn05342), EC 1.1.1.100, 2.3.1.85, 2.3.1.86
   NADPH + H+ + 3-oxotetradecanoyl-acp → NADP + HMA  (cytosol)

18. 3oxoacyl-acp reductase (c18:0) (rxn07577), EC 1.1.1.100
   NADPH + H+ + 3-Oxostearoyl-[acp] → NADP + 3-Hydroxystearoyl-[acp]  (cytosol)

19. rxn07579, EC 1.3.1.-
   NADH + H+ + (2E)-Octadecenoyl-[acp] → NAD + Stearoyl-[acyl-carrier protein]  (cytosol)